Organism: Aquilegia oxysepala
Source: MapMan bin assignment (PLAZA 5.0)

Genes assigned to this bin (2):
- Aqoxy1G00550
- Aqoxy2G02345

MapMan bin: Protein biosynthesis > translation initiation > Pre-Initiation Complex (PIC) module > eIF3 mRNA-to-PIC binding complex > component eIF3g
Identifier: 17.4.1.3.7
Parent bin: Protein biosynthesis > translation initiation > Pre-Initiation Complex (PIC) module > eIF3 mRNA-to-PIC binding complex
